A KEGG organism pathway
Organism: Aquitalea sp. USM4 (Prokaryotes > Bacteria > Betaproteobacteria > Aquitalea)
The steps and any description are KEGG's general ones. This genome's genes are matched to them by orthology.

## Reaction sequence 1
1) Pyruvate + Thiamin diphosphate => 2-(alpha-Hydroxyethyl)thiamine diphosphate. Pyruvate + Thiamin diphosphate <=> 2-(alpha-Hydroxyethyl)thiamine diphosphate + CO2 (R00014, EC 1.2.4.1). Catalysed by pyruvate dehydrogenase E1 component: aceE (DKK66_08550).
2) 2-(alpha-Hydroxyethyl)thiamine diphosphate + Enzyme N6-(lipoyl)lysine <=> [Dihydrolipoyllysine-residue acetyltransferase] S-acetyldihydrolipoyllysine + Thiamin diphosphate (R03270, EC 1.2.4.1). Catalysed by pyruvate dehydrogenase E1 component: aceE.
3) [Dihydrolipoyllysine-residue acetyltransferase] S-acetyldihydrolipoyllysine <=> Acetyl-CoA + Enzyme N6-(dihydrolipoyl)lysine. Acetyl-CoA + Enzyme N6-(dihydrolipoyl)lysine <=> CoA + [Dihydrolipoyllysine-residue acetyltransferase] S-acetyldihydrolipoyllysine (R02569, EC 2.3.1.12). Catalysed by pyruvate dehydrogenase E2 component (dihydrolipoyllysine-residue acetyltransferase): aceF (DKK66_08555).
- Alternative to steps 1-3: Pyruvate => Acetyl-CoA. Pyruvate + CoA + NAD+ <=> Acetyl-CoA + CO2 + NADH + H+ (R00209, EC 1.2.1.104). Catalysed by pyruvate dehydrogenase E1 component: aceE; dihydrolipoyl dehydrogenase: lpdA (DKK66_03075), lpdA (DKK66_08560); pyruvate dehydrogenase E2 component (dihydrolipoyllysine-residue acetyltransferase): aceF.
4) Enzyme N6-(dihydrolipoyl)lysine <=> Enzyme N6-(lipoyl)lysine. Enzyme N6-(dihydrolipoyl)lysine + NAD+ <=> Enzyme N6-(lipoyl)lysine + NADH + H+ (R07618, EC 1.8.1.4). Catalysed by dihydrolipoyl dehydrogenase: lpdA.

## Reaction sequence 2
1) Acetyl-CoA <=> Acetyl phosphate. Acetyl-CoA + Orthophosphate <=> CoA + Acetyl phosphate (R00230, EC 2.3.1.8). Catalysed by phosphate acetyltransferase: DKK66_11125; phosphate acetyltransferase: DKK66_15880.
2) Acetyl phosphate <=> Acetate. ATP + Acetate <=> ADP + Acetyl phosphate (R00315, EC 2.7.2.1). Catalysed by acetate kinase: DKK66_11120, DKK66_15885.

## Reaction sequence 3
1) Phosphoenolpyruvate + CO2 => Oxaloacetate. Orthophosphate + Oxaloacetate <=> H2O + Phosphoenolpyruvate + CO2 (R00345, EC 4.1.1.31). Catalysed by phosphoenolpyruvate carboxylase: DKK66_06850.
2) Oxaloacetate <=> (S)-Malate. (S)-Malate + NAD+ <=> Oxaloacetate + NADH + H+ (R00342, EC 1.1.1.37). Catalysed by malate dehydrogenase: DKK66_03130.

## Further reactions
- (S)-Malate <=> Pyruvate + CO2. (S)-Malate + NADP+ <=> Pyruvate + CO2 + NADPH + H+ (R00216, EC 1.1.1.40). Catalysed by malate dehydrogenase (oxaloacetate-decarboxylating)(NADP+): DKK66_01130, DKK66_17855, DKK66_18820.
- Pyruvate <=> Phosphoenolpyruvate. ATP + Pyruvate + H2O <=> AMP + Phosphoenolpyruvate + Orthophosphate (R00199, EC 2.7.9.2). Catalysed by pyruvate, water dikinase: DKK66_11370.
- Phosphoenolpyruvate => Pyruvate. ATP + Pyruvate <=> ADP + Phosphoenolpyruvate (R00200, EC 2.7.1.40). Catalysed by pyruvate kinase: pyk (DKK66_07910).
- Acetyl-CoA + Formate <=> Pyruvate. Acetyl-CoA + Formate <=> CoA + Pyruvate (R00212, EC 2.3.1.54). Catalysed by formate C-acetyltransferase: pflB (DKK66_15195).
- Acetate <=> Acetyl adenylate. ATP + Acetate <=> Diphosphate + Acetyl adenylate (R00316, EC 6.2.1.1). Catalysed by acetyl-CoA synthetase: acs (DKK66_01865).
- Acetyl adenylate <=> Acetyl-CoA. Acetyl adenylate + CoA <=> AMP + Acetyl-CoA (R00236, EC 6.2.1.1). Catalysed by acetyl-CoA synthetase: acs.
- Acetyl-CoA => Acetoacetyl-CoA. 2 Acetyl-CoA <=> CoA + Acetoacetyl-CoA (R00238, EC 2.3.1.9). Catalysed by acetyl-CoA C-acetyltransferase: DKK66_00305, DKK66_13935, DKK66_14275.
- Acetyl-CoA => (S)-Malate. (S)-Malate + CoA <=> Acetyl-CoA + H2O + Glyoxylate (R00472, EC 2.3.3.9). Catalysed by malate synthase: DKK66_11905.
- Pyruvate => Acetate. Pyruvate + Ubiquinone + H2O <=> Acetate + Ubiquinol + CO2 (R03145, EC 1.2.5.1). Catalysed by pyruvate dehydrogenase (quinone): DKK66_06845.
- Acetate <=> Acetyl-CoA. Succinyl-CoA + Acetate <=> Acetyl-CoA + Succinate (R10343, EC 2.8.3.18). Catalysed by succinyl-CoA:acetate CoA-transferase: DKK66_02465.
- Acetyl-CoA => Malonyl-CoA. ATP + Acetyl-CoA + HCO3- <=> ADP + Orthophosphate + Malonyl-CoA (R00742, EC 6.4.1.2). Catalysed by acetyl-CoA carboxylase, biotin carboxylase subunit: accC (DKK66_03975), DKK66_15310; acetyl-CoA carboxylase carboxyl transferase subunit alpha: DKK66_00015; acetyl-CoA carboxylase carboxyl transferase subunit beta: DKK66_14370; acetyl-CoA carboxylase biotin carboxyl carrier protein: DKK66_03970, DKK66_15315.
- Acetyl-CoA => alpha-Isopropylmalate. alpha-Isopropylmalate + CoA <=> Acetyl-CoA + 3-Methyl-2-oxobutanoic acid + H2O (R01213, EC 2.3.3.13). Catalysed by 2-isopropylmalate synthase: DKK66_08770.
- (R)-Lactate => Pyruvate. (R)-Lactate + Acceptor <=> Pyruvate + Reduced acceptor (R00297, EC 1.1.99.6). Catalysed by D-lactate dehydrogenase: DKK66_11525.
- (R)-Lactate <=> Pyruvate. (R)-Lactate + NAD+ <=> Pyruvate + NADH + H+ (R00704, EC 1.1.1.28). Catalysed by D-lactate dehydrogenase: DKK66_02845.
- Phosphoenolpyruvate => Pyruvate. Nucleoside triphosphate + Pyruvate <=> NDP + Phosphoenolpyruvate (R02320, EC 2.7.1.40). Catalysed by pyruvate kinase: pyk.
- (S)-Malate <=> Fumarate. (S)-Malate <=> Fumarate + H2O (R01082, EC 4.2.1.2). Catalysed by fumarate hydratase, class I: DKK66_12395.
- Acetaldehyde <=> Acetyl-CoA. Acetaldehyde + CoA + NAD+ <=> Acetyl-CoA + NADH + H+ (R00228, EC 1.2.1.10). Catalysed by acetaldehyde dehydrogenase / alcohol dehydrogenase: DKK66_11430; acetaldehyde dehydrogenase: DKK66_07215.
- Acetaldehyde <=> Acetate. Acetaldehyde + NADP+ + H2O <=> Acetate + NADPH + H+ (R00711, EC 1.2.1.-). Catalysed by aldehyde dehydrogenase: DKK66_14665.
- Ethanol <=> Acetaldehyde. Ethanol + NAD+ <=> Acetaldehyde + NADH + H+ (R00754, EC 1.1.1.1). Catalysed by S-(hydroxymethyl)glutathione dehydrogenase / alcohol dehydrogenase: DKK66_07245; acetaldehyde dehydrogenase / alcohol dehydrogenase: DKK66_11430; alcohol dehydrogenase, propanol-preferring: DKK66_18880; alcohol dehydrogenase: DKK66_12160, DKK66_14195.
- (R)-S-Lactoylglutathione => (R)-Lactate. (R)-S-Lactoylglutathione + H2O <=> Glutathione + (R)-Lactate (R01736, EC 3.1.2.6). Catalysed by hydroxyacylglutathione hydrolase: gloB (DKK66_02820), DKK66_06680.
- (R)-Lactaldehyde <=> Methylglyoxal. (R)-Lactaldehyde + NAD+ <=> Methylglyoxal + NADH + H+ (R02527, EC 1.1.1.79). Catalysed by glyoxylate/hydroxypyruvate reductase: DKK66_03685.
- Methylglyoxal => Pyruvate. Methylglyoxal + NAD+ + H2O <=> Pyruvate + NADH + H+ (R00203, EC 1.2.1.22). Catalysed by lactaldehyde dehydrogenase / glycolaldehyde dehydrogenase: DKK66_00480, DKK66_01655.
- (S)-Lactaldehyde => (S)-Lactate. (S)-Lactaldehyde + NAD+ + H2O <=> (S)-Lactate + NADH + H+ (R01446, EC 1.2.1.22). Catalysed by lactaldehyde dehydrogenase / glycolaldehyde dehydrogenase: DKK66_00480, DKK66_01655.
- (R)-S-Lactoylglutathione <=> Methylglyoxal. (R)-S-Lactoylglutathione <=> Glutathione + Methylglyoxal (R02530, EC 4.4.1.5). Catalysed by lactoylglutathione lyase: gloA (DKK66_12030).

## Compounds on the reference map, across all species
Pyruvate; Acetyl-CoA; Acetate; Oxaloacetate; Succinate; Formate; Thiamin diphosphate; Phosphoenolpyruvate; Malonyl-CoA; Acetaldehyde; Fumarate; (S)-Malate; (S)-Lactate; Acetyl phosphate; (R)-Lactate; Acetoacetyl-CoA; (S)-Lactaldehyde; Ethanol; Methylglyoxal; (R)-Lactaldehyde; (R)-2-Hydroxybutane-1,2,4-tricarboxylate; (R)-2-Ethylmalate; alpha-Isopropylmalate; Acetylenedicarboxylate; (R)-S-Lactoylglutathione; 2-Hydroxyethylenedicarboxylate; 2-(alpha-Hydroxyethyl)thiamine diphosphate; Acetyl adenylate; 2-Propylmalate; Enzyme N6-(lipoyl)lysine; Enzyme N6-(dihydrolipoyl)lysine; [Dihydrolipoyllysine-residue acetyltransferase] S-acetyldihydrolipoyllysine

This pathway is Pyruvate metabolism - Aquitalea sp. USM4.
KEGG pathway aqs00620
Class: Metabolism > Carbohydrate metabolism

## Modules complete in this genome
- Phosphate acetyltransferase-acetate kinase pathway, acetyl-CoA => acetate (M00579)
- CAM (Crassulacean acid metabolism), dark (M00168)
- Pyruvate oxidation, pyruvate => acetyl-CoA (M00307)

## Related pathways
- Glycolysis / Gluconeogenesis; Citrate cycle (TCA cycle); Fatty acid biosynthesis; Alanine, aspartate and glutamate metabolism; Glycine, serine and threonine metabolism; Valine, leucine and isoleucine biosynthesis; Lysine biosynthesis; Glyoxylate and dicarboxylate metabolism; Propanoate metabolism; Butanoate metabolism; Nicotinate and nicotinamide metabolism
